Organism: Microlunatus flavus. Proteins placed by automatic annotation (unreviewed entries).

Sub-pathway: acetyl-CoA from acetate
Step 1 of 2: acetate kinase (EC 2.7.2.1). Genes: ackA (SAMN05421756_101619, A0A1H9AI91)
  acetate + ATP = acetyl phosphate + ADP [RHEA:11352]
Step 2 of 2: phosphate acetyltransferase (EC 2.3.1.8). Genes: SAMN05421756_101618 (A0A1H9AIA8)
  acetyl-CoA + phosphate = acetyl phosphate + CoA [RHEA:19521]

Pathway: acetyl-CoA biosynthesis (metabolic intermediate biosynthesis) in Microlunatus flavus.
